Methylglyoxal degradation in Lysobacter silvisoli

Class: Secondary metabolite metabolism. Proteins placed by automatic annotation (unreviewed entries).

Sub-pathway: (R)-lactate from methylglyoxal
Step 1 of 2: lactoylglutathione lyase (EC 4.4.1.5). Genes: gloA (DX914_11070, A0A371K6K2)
  (R)-S-lactoylglutathione = methylglyoxal + glutathione [RHEA:19069]
Step 2 of 2: hydroxyacylglutathione hydrolase (EC 3.1.2.6). Genes: gloB (DX914_01760, A0A371K6S5)
  an S-(2-hydroxyacyl)glutathione + H2O = a 2-hydroxy carboxylate + glutathione + H(+) [RHEA:21864]
